# Efferocytosis - Gymnodinialimonas ceratoperidinii
KEGG pathway gce04148
Organism: Gymnodinialimonas ceratoperidinii (Prokaryotes > Bacteria > Alphaproteobacteria > Gymnodinialimonas)
The steps and any description are KEGG's general ones. This genome's genes are matched to them by orthology.
Class: Cellular Processes > Transport and catabolism

Genes
- rocF (KYE46_16465): arginase [K01476; EC 3.5.3.1]
- KYE46_04160: type III PLP-dependent enzyme [K01581; EC 4.1.1.17]
- petA (KYE46_02295): ubiquinol-cytochrome c reductase iron-sulfur subunit [K00411; EC 7.1.1.8]
- petA (KYE46_07135): ubiquinol-cytochrome c reductase iron-sulfur subunit [K00411; EC 7.1.1.8]
